IMP biosynthesis via de novo pathway in Methanofollis liminatans DSM 4140

Class: Purine metabolism. Proteins placed by automatic annotation (unreviewed entries).

Sub-pathway: 5-amino-1-(5-phospho-D-ribosyl)imidazole from N(2)-formyl-N(1)-(5-phospho-D-ribosyl)glycinamide
Step 1 of 2: phosphoribosylformylglycinamidine synthase (EC 6.3.5.3). Genes: purS (Metli_0595, J1L0N8), purL (Metli_0253, J1L0S3)
  N(2)-formyl-N(1)-(5-phospho-beta-D-ribosyl)glycinamide + L-glutamine + ATP + H2O = 2-formamido-N(1)-(5-O-phospho-beta-D-ribosyl)acetamidine + L-glutamate + ADP + phosphate + H(+) [RHEA:17129]
Step 1 of 2: phosphoribosylformylglycinamidine synthase (EC 6.3.5.3); glutaminase (EC 3.5.1.2). Genes: purQ (Metli_0594, J0RYD5)
  N(2)-formyl-N(1)-(5-phospho-beta-D-ribosyl)glycinamide + L-glutamine + ATP + H2O = 2-formamido-N(1)-(5-O-phospho-beta-D-ribosyl)acetamidine + L-glutamate + ADP + phosphate + H(+) [RHEA:17129]
  L-glutamine + H2O = L-glutamate + NH4(+) [RHEA:15889]

Sub-pathway: 5-amino-1-(5-phospho-D-ribosyl)imidazole-4-carboxylate from 5-amino-1-(5-phospho-D-ribosyl)imidazole (N5-CAIR route)
Step 2 of 2: 5-(carboxyamino)imidazole ribonucleotide mutase (EC 5.4.99.18). Genes: purE (Metli_0106, J0S6D3)
  5-carboxyamino-1-(5-phospho-D-ribosyl)imidazole + H(+) = 5-amino-1-(5-phospho-D-ribosyl)imidazole-4-carboxylate [RHEA:13193]

Sub-pathway: 5-amino-1-(5-phospho-D-ribosyl)imidazole-4-carboxamide from 5-amino-1-(5-phospho-D-ribosyl)imidazole-4-carboxylate
Step 1 of 2: phosphoribosylaminoimidazolesuccinocarboxamide synthase (EC 6.3.2.6). Genes: purC (Metli_0596, J1ANU7)
  5-amino-1-(5-phospho-D-ribosyl)imidazole-4-carboxylate + L-aspartate + ATP = (2S)-2-[5-amino-1-(5-phospho-beta-D-ribosyl)imidazole-4-carboxamido]succinate + ADP + phosphate + 2 H(+) [RHEA:22628]
Step 2 of 2: adenylosuccinate lyase (EC 4.3.2.2). Genes: Metli_1152 (J0S926)
  (2S)-2-[5-amino-1-(5-phospho-beta-D-ribosyl)imidazole-4-carboxamido]succinate = 5-amino-1-(5-phospho-beta-D-ribosyl)imidazole-4-carboxamide + fumarate [RHEA:23920]
  N(6)-(1,2-dicarboxyethyl)-AMP = fumarate + AMP [RHEA:16853]

Sub-pathway: IMP from 5-formamido-1-(5-phospho-D-ribosyl)imidazole-4-carboxamide
Step 1 of 1: IMP cyclohydrolase (EC 3.5.4.10); phosphoribosylaminoimidazolecarboxamide formyltransferase (EC 2.1.2.3). Genes: Metli_1461 (J1L2X0)
  IMP + H2O = 5-formamido-1-(5-phospho-D-ribosyl)imidazole-4-carboxamide [RHEA:18445]
  (6R)-10-formyltetrahydrofolate + 5-amino-1-(5-phospho-beta-D-ribosyl)imidazole-4-carboxamide = 5-formamido-1-(5-phospho-D-ribosyl)imidazole-4-carboxamide + (6S)-5,6,7,8-tetrahydrofolate [RHEA:22192]

Sub-pathway: N(1)-(5-phospho-D-ribosyl)glycinamide from 5-phospho-alpha-D-ribose 1-diphosphate
Step 1 of 2: amidophosphoribosyltransferase (EC 2.4.2.14). Genes: purF (Metli_2307, J1L606)
  5-phospho-beta-D-ribosylamine + L-glutamate + diphosphate = 5-phospho-alpha-D-ribose 1-diphosphate + L-glutamine + H2O [RHEA:14905]
Step 2 of 2: phosphoribosylamine--glycine ligase (EC 6.3.4.13). Genes: purD (Metli_0932, J1L2K3)
  5-phospho-beta-D-ribosylamine + glycine + ATP = N(1)-(5-phospho-beta-D-ribosyl)glycinamide + ADP + phosphate + H(+) [RHEA:17453]

Not placed at a step:
Other members. Genes: Metli_2314 (J1L544)
